# TENT5C
Organism: Homo sapiens
Evidence: text mining, prediction, high-throughput screens or automatic expansion of pathway diagrams; not curated as such by hand
Identifier: Q5VWP2
Protein name: Terminal nucleotidyltransferase 5C

Text-mined or predicted regulation:
Transcription factors without a cited paper, each regulates transcription of TENT5C: CTCF, E2F4, ESR1, ETS1, FOS, FOXA1, GATA3, HNF4A, MITF, RUNX1, STAT1, TFAP2C [PAZAR, DoRothEA confidence D]; EGR1 [JASPAR, PAZAR, DoRothEA confidence C]; GATA1, GATA2, TAL1 [ENCODE-proximal]; ZNF274 [ReMap, DoRothEA confidence D]